Organism: Paramuribaculum intestinale DSM 100764, genome GCF_030759015.1 (Bacteroidota); 1 of 4 orthologous groups of one pathway present.

- TamB, Autotransporter translocation and assembly protein TamB (COG2911): NF347_RS01410 (WP_306254313.1, 1605 aa), NF347_RS07750 (WP_107036055.1, 1553 aa)
Not found in this genome: FhaC (COG2831), Hia (COG5295), EstA (COG5571)

Pathway or system: Type V secretion system.
